Organism: Pseudomonas lini. Proteins placed by automatic annotation (unreviewed entries).

Sub-pathway: (S)-ureidoglycolate from allantoate (aminidohydrolase route)
Step 1 of 1: allantoicase (EC 3.5.3.4). Genes: alc (SAMN04490191_5342, A0A0J6KEB5)
  allantoate + H2O = (S)-ureidoglycolate + urea [RHEA:11016]

Not placed at a step:
Member: ureidoglycolate lyase (EC 4.3.2.3). Genes: allA (SAMN04490191_5343, A0A0J6HBY6)
  (S)-ureidoglycolate = urea + glyoxylate [RHEA:11304]

Pathway: (S)-allantoin degradation (nitrogen metabolism) in Pseudomonas lini.
